Organism: Vogesella XCS3, genome GCF_020616155.1 (Betaproteobacteria); 6 of 8 orthologous groups of one pathway present.

- Zwf, Glucose-6-phosphate dehydrogenase (COG0364; EC 1.1.1.49): LCH97_RS11700 (WP_227301842.1, 490 aa)
  D-glucose 6-phosphate + NADP(+) = 6-phospho-D-glucono-1,5-lactone + NADPH + H(+)
- Pgl, 6-phosphogluconolactonase (COG0363; EC 3.1.1.31): LCH97_RS11705 (WP_227301843.1, 225 aa)
  6-phospho-D-glucono-1,5-lactone + H2O = 6-phospho-D-gluconate + H(+)
- Rpe, Ribulose-5-phosphate 3-epimerase (COG0036; EC 5.1.3.1): LCH97_RS05295 (WP_026107845.1, 228 aa)
  D-ribulose 5-phosphate = D-xylulose 5-phosphate
- RpiA, Ribose 5-phosphate isomerase A (COG0120; EC 5.3.1.6): LCH97_RS07280 (WP_017508516.1, 220 aa)
  aldehydo-D-ribose 5-phosphate = D-ribulose 5-phosphate
- TktA, Transketolase (COG0021; EC 2.2.1.1): LCH97_RS13430 (WP_227302131.1, 663 aa)
  D-sedoheptulose 7-phosphate + D-glyceraldehyde 3-phosphate = aldehydo-D-ribose 5-phosphate + D-xylulose 5-phosphate
- TalB, Transaldolase (COG0176; EC 2.2.1.2): LCH97_RS13800 (WP_227302197.1, 353 aa)
  D-sedoheptulose 7-phosphate + D-glyceraldehyde 3-phosphate = D-erythrose 4-phosphate + beta-D-fructose 6-phosphate
Not found in this genome: Gnd (COG0362), RpiB (COG0698)

Pathway or system: Pentose phosphate pathway.
